Arginine biosynthesis - Metapseudomonas furukawaii
KEGG pathway pfuw00220
Organism: Metapseudomonas furukawaii (Prokaryotes > Bacteria > other Gammaproteobacteria > Metapseudomonas)
Derived from the reference map by orthology, which does not show that the pathway is active here.
Class: Metabolism > Amino acid metabolism

Arginine biosynthesis, ornithine => arginine (module M00844, complete in this genome)
1) Carbamoyl phosphate + L-Ornithine => L-Citrulline. Carbamoyl phosphate + L-Ornithine <=> Orthophosphate + L-Citrulline (R01398, EC 2.1.3.3). Catalysed by ornithine carbamoyltransferase: KF707C_12890, KF707C_54060.
2) L-Citrulline + L-Aspartate => N-(L-Arginino)succinate. ATP + L-Citrulline + L-Aspartate <=> AMP + Diphosphate + N-(L-Arginino)succinate (R01954, EC 6.3.4.5). Catalysed by argininosuccinate synthase: KF707C_13000.
3) N-(L-Arginino)succinate => L-Arginine + Fumarate. N-(L-Arginino)succinate <=> Fumarate + L-Arginine (R01086, EC 4.3.2.1). Catalysed by argininosuccinate lyase: KF707C_54970.

Arginine biosynthesis, glutamate => acetylcitrulline => arginine (module M00845, partly present)
1) L-Glutamate => N-Acetyl-L-glutamate. Acetyl-CoA + L-Glutamate <=> CoA + N-Acetyl-L-glutamate (R00259, EC 2.3.1.1). Catalysed by glutamate N-acetyltransferase / amino-acid N-acetyltransferase: KF707C_10140; amino-acid N-acetyltransferase: KF707C_54390; N-acetylglutamate synthase: KF707C_8800.
2) N-Acetyl-L-glutamate => N-Acetyl-L-glutamate 5-phosphate. ATP + N-Acetyl-L-glutamate <=> ADP + N-Acetyl-L-glutamate 5-phosphate (R02649, EC 2.7.2.8). Catalysed by acetylglutamate kinase: KF707C_55700.
3) N-Acetyl-L-glutamate 5-phosphate => N-Acetyl-L-glutamate 5-semialdehyde. N-Acetyl-L-glutamate 5-semialdehyde + Orthophosphate + NADP+ <=> N-Acetyl-L-glutamate 5-phosphate + NADPH + H+ (R03443, EC 1.2.1.38). Catalysed by N-acetyl-gamma-glutamyl-phosphate reductase: KF707C_5340.
4) N-Acetyl-L-glutamate 5-semialdehyde => N-Acetylornithine. Reaction R02283. No gene is listed for this step.
5) N-Acetylornithine + Carbamoyl phosphate => N-Acetyl-L-citrulline. Reaction R07245. No gene is listed for this step.
6) N-Acetyl-L-citrulline => L-Citrulline. N-Acetyl-L-citrulline + H2O <=> Acetate + L-Citrulline (R09107, EC 3.5.1.16). Catalysed by acetylornithine deacetylase: KF707C_35820, KF707C_54400.
7) L-Citrulline + L-Aspartate => N-(L-Arginino)succinate. Reaction R01954 (KF707C_13000), as in step 2 of module M00844.
8) N-(L-Arginino)succinate => L-Arginine + Fumarate. Reaction R01086 (KF707C_54970), as in step 3 of module M00844.

Ornithine biosynthesis, glutamate => ornithine (module M00028, partly present)
1) L-Glutamate => N-Acetyl-L-glutamate. Reaction R00259 (KF707C_10140, KF707C_54390, KF707C_8800), as in step 1 of module M00845.
2) N-Acetyl-L-glutamate => N-Acetyl-L-glutamate 5-phosphate. Reaction R02649 (KF707C_55700), as in step 2 of module M00845.
3) N-Acetyl-L-glutamate 5-phosphate => N-Acetyl-L-glutamate 5-semialdehyde. Reaction R03443 (KF707C_5340), as in step 3 of module M00845.
4) N-Acetyl-L-glutamate 5-semialdehyde => N-Acetylornithine. Reaction R02283. No gene is listed for this step.
5) N-Acetylornithine => L-Ornithine. N-Acetylornithine + H2O <=> Acetate + L-Ornithine (R00669, EC 3.5.1.16). Catalysed by acetylornithine deacetylase: KF707C_35820, KF707C_54400. Alternatively: N-Acetylornithine + L-Glutamate <=> L-Ornithine + N-Acetyl-L-glutamate (R02282, EC 2.3.1.35). Catalysed by glutamate N-acetyltransferase / amino-acid N-acetyltransferase: KF707C_10140.

Ornithine-ammonia cycle (module M00978, partly present)
1) Ammonia => L-Glutamine. ATP + L-Glutamate + Ammonia <=> ADP + Orthophosphate + L-Glutamine (R00253, EC 6.3.1.2). Catalysed by glutamine synthetase: KF707C_14100, KF707C_16480, KF707C_17380, KF707C_1930, KF707C_1960, KF707C_30340, KF707C_42200, KF707C_4520, KF707C_53640, KF707C_56620.
2) L-Glutamine => Carbamoyl phosphate. 2 ATP + L-Glutamine + HCO3- + H2O <=> 2 ADP + Orthophosphate + L-Glutamate + Carbamoyl phosphate (R00575, EC 6.3.5.5). Catalysed by carbamoyl-phosphate synthase large subunit: KF707C_49220; carbamoyl-phosphate synthase small subunit: KF707C_49230.
3) Carbamoyl phosphate => L-Citrulline. Reaction R01398 (KF707C_12890, KF707C_54060), as in step 1 of module M00844.
4) L-Citrulline => N-(L-Arginino)succinate. Reaction R01954 (KF707C_13000), as in step 2 of module M00844.
5) N-(L-Arginino)succinate => L-Arginine. Reaction R01086 (KF707C_54970), as in step 3 of module M00844.
6) L-Arginine => CO2 + Ammonia. Reaction R13308. No gene is listed for this step.

Further reactions
L-Glutamate <=> Ammonia. L-Glutamate + NAD+ + H2O <=> 2-Oxoglutarate + Ammonia + NADH + H+ (R00243, EC 1.4.1.2). Catalysed by glutamate dehydrogenase: KF707C_35110.
Ammonia <=> Carbamoyl phosphate. ATP + Ammonia + HCO3- <=> ADP + Carbamoyl phosphate + H2O (R00150, EC 2.7.2.2). Catalysed by carbamate kinase: KF707C_54070.
L-Glutamate <=> Ammonia. L-Glutamate + NADP+ + H2O <=> 2-Oxoglutarate + Ammonia + NADPH + H+ (R00248, EC 1.4.1.4). Catalysed by glutamate dehydrogenase (NADP+): KF707C_8300.
L-Arginine <=> L-Citrulline. L-Arginine + H2O <=> L-Citrulline + Ammonia (R00552, EC 3.5.3.6). Catalysed by arginine deiminase: KF707C_54050.
L-Glutamine => Ammonia. L-Glutamine + H2O <=> L-Glutamate + Ammonia (R00256, EC 3.5.1.2, 6.3.5.5). Catalysed by glutaminase: KF707C_33580; carbamoyl-phosphate synthase large subunit: KF707C_49220; carbamoyl-phosphate synthase small subunit: KF707C_49230.
Urea <=> Urea-1-carboxylate. ATP + Urea + HCO3- <=> ADP + Orthophosphate + Urea-1-carboxylate (R00774, EC 6.3.4.6). Catalysed by urea/guanidine carboxylase: KF707C_13060.
Urea-1-carboxylate => CO2. Urea-1-carboxylate + H2O <=> 2 CO2 + 2 Ammonia (R00005, EC 3.5.1.54). Catalysed by allophanate hydrolase: KF707C_51250.
Urea => Ammonia + HCO3-. Urea + 2 H2O <=> HCO3- + 2 Ammonia (R13420, EC 3.5.1.5). Catalysed by urease subunit alpha: KF707C_51360; urease subunit beta: KF707C_51350; urease subunit gamma: KF707C_51330.
2-Oxoglutarate => L-Glutamate. L-Alanine + 2-Oxoglutarate <=> Pyruvate + L-Glutamate (R00258, EC 2.6.1.2). Catalysed by alanine-synthesizing transaminase: KF707C_23560.
2-Oxoglutarate => L-Glutamate. L-Aspartate + 2-Oxoglutarate <=> Oxaloacetate + L-Glutamate (R00355, EC 2.6.1.1). Catalysed by aspartate aminotransferase: KF707C_31790.

Modules complete in this genome
Arginine biosynthesis, ornithine => arginine (M00844)
